Methylglyoxal degradation in Rhizobium album

Class: Secondary metabolite metabolism. Proteins placed by automatic annotation (unreviewed entries).

Sub-pathway: (R)-lactate from methylglyoxal
Step 2 of 2: hydroxyacylglutathione hydrolase (EC 3.1.2.6). Genes: gloB (DEM27_16420, A0A2U2DP00)
  an S-(2-hydroxyacyl)glutathione + H2O = a 2-hydroxy carboxylate + glutathione + H(+) [RHEA:21864]
